Organism: Danio rerio

Ligands in cell-cell communication lists:
1. vipb: listed by CellChatDB, ConnectomeDB2025; VIP signalling; secreted signaling; KEGG: mmu04080; inferred from the human pair; PMID 10570056, 10801840, 11931347, 16930633, 9152366, 9437714, 9454823, 9726637, 9928018
2. adcyap1b: listed by ConnectomeDB2025; inferred from the human pair; PMID 16930633, 9928018
3. ghrh: listed by CellChatDB; GHRH signalling; secreted signaling; PMID 10655511
4. vip: listed by CellChatDB; VIP signalling; secreted signaling; KEGG: mmu04080

Receptor: vipr2